A KEGG organism pathway
Organism: Corynebacterium casei (Prokaryotes > Bacteria > Actinomycetota > Corynebacterium)
Derived from the reference map by orthology, which does not show that the pathway is active here.

Interactions and regulation (reference wiring, genes placed by orthology):
- Key: -> activation, -| inhibition, => induced expression, =| repressed expression, --- binding, -+- dissociation, ..> indirect effect, -/- lost interaction, ... state change.
- CCASEI_08540 [iscS] -> CCASEI_12840 [TST]/CCASEI_03535 [TST]
- CCASEI_01535 [moaD] --- CCASEI_01515 [moeZR]/CCASEI_05105 [moeZR]
- CCASEI_01535 [moaD] -> CCASEI_01520 [MOCS2B]
- CCASEI_08540 [iscS] -> CCASEI_01515 [moeZR]/CCASEI_05105 [moeZR]

Genes:
- CCASEI_08540: cysteine desulfurase [K04487; EC 2.8.1.7]
- CCASEI_12840: thiosulfate sulfurtransferase [K01011; EC 2.8.1.1, 2.8.1.2]
- CCASEI_03535: thiosulfate sulfurtransferase [K01011; EC 2.8.1.1, 2.8.1.2]
- mnmA (CCASEI_08520): tRNA-specific 2-thiouridylase MnmA [K00566; EC 2.8.1.13]
- CCASEI_01520: molybdopterin synthase, large subunit [K03635; EC 2.8.1.12]
- moaA (CCASEI_08725): molybdenum cofactor biosynthesis protein A [K03639; EC 4.1.99.22]
- CCASEI_01535: molybdopterin biosynthesis protein MoaD2 [K03636]
- CCASEI_01515: molybdopterin biosynthesis protein MoeB [K21147; EC 2.7.7.80, 2.7.7.-, 2.8.1.11, 2.8.1.-]
- CCASEI_05105: thiamine biosynthesis protein ThiF [K21147; EC 2.7.7.80, 2.7.7.-, 2.8.1.11, 2.8.1.-]
- CCASEI_08735: molybdenum cofactor biosynthesis protein [K03637; EC 4.6.1.17]
- CCASEI_05095: thiamin biosynthesis ThiS [K03154]

The pathway described above: Sulfur relay system - Corynebacterium casei
KEGG pathway ccg04122
Class: Genetic Information Processing > Folding, sorting and degradation

Ubiquitin and ubiquitin-like proteins (Ubls) are signalling messengers that control many cellular functions, such as cell proliferation, apoptosis, and DNA repair. It is suggested that Ub-protein modification evolved from prokaryotic sulfurtransfer systems. Molybdenum cofactor (Moco) and thiamin are sulfur-containing cofactors whose biosynthesis includes a key sulfur transfer step that uses unique sulfur carrier proteins, MoaD and ThiS. Ubiquitin, MoaD, and ThiS are all structurally related proteins whose C-termini are activated through adenylation by homologous E1-like enzymes. s2T biosynthesis may share similar chemistry with Moco and thiamin synthesis. In Saccharomyces cerevisiae, Urm1 and Uba4 function as part of a ubl protein conjugation system, though they have sequence homology to bacterial sulfur-transfer enzymes and the ability to function in sulfur transfer.
